Disease: Meckel syndrome 10
Species: Mus musculus
Database: Rat Genome Database disease ontology annotations
Description: A Meckel syndrome that has material basis in homozygous or compound heterozygous mutation in the B9D2 gene on chromosome 19q13.
Identifier: DOID:0061295
Synonyms: Meckel syndrome, type 10; MKS10
Parent terms: is a autosomal recessive disease; is a Joubert syndrome; is a Meckel syndrome
Evidence codes: ISO sequence orthology

Genes annotated directly (1):
- B9d2 (B9 protein domain 2): ISO from OMIM; ISO from ClinVar PMID:21763481
